# Cell cycle organisation > DNA replication > elongation > DNA-tracking platform > PCNA sliding clamp loader complex > component RFC1

Organism: Tarenaya hassleriana
Source: MapMan bin assignment (PLAZA 5.0)

Genes assigned to this bin (1):
- THA.LOC104810945

Identifier: 13.2.3.4.2.1
Parent bin: Cell cycle organisation > DNA replication > elongation > DNA-tracking platform > PCNA sliding clamp loader complex
